# Oxidative phosphorylation - Shewanella benthica
KEGG pathway sbk00190
Organism: Shewanella benthica (Prokaryotes > Bacteria > other Gammaproteobacteria > Shewanella)
Derived from the reference map by orthology, which does not show that the pathway is active here.
Class: Metabolism > Energy metabolism

[Reactions]
- Succinate + Quinone => Fumarate + Hydroquinone. Quinone + Succinate <=> Hydroquinone + Fumarate (R02164, EC 1.3.5.1). Catalysed by succinate dehydrogenase flavoprotein subunit: frdA (SHEWBE_4504); succinate dehydrogenase flavoprotein subunit: sdhA (SHEWBE_3174); succinate dehydrogenase iron-sulfur subunit: sdhB (SHEWBE_3173); succinate dehydrogenase cytochrome b subunit: sdhC (SHEWBE_3176); succinate dehydrogenase membrane anchor subunit: sdhD (SHEWBE_3175); succinate dehydrogenase iron-sulfur subunit: frdB (SHEWBE_4503); succinate dehydrogenase subunit C: frdC (SHEWBE_4506), frdC (SHEWBE_4505).
- Ubiquinone + NADH + H+ => Ubiquinol + NAD+. Ubiquinone + NADH + H+ + 4 H+ <=> Ubiquinol + NAD+ + 4 H+ (R11945, EC 7.1.1.2). Catalysed by NADH-quinone oxidoreductase subunit A: nuoA (SHEWBE_3357); NADH-quinone oxidoreductase subunit B: nuoB (SHEWBE_3358); NADH-quinone oxidoreductase subunit E: SHEWBE_3360; NADH-quinone oxidoreductase subunit F: nuoF (SHEWBE_3361); NADH-quinone oxidoreductase subunit G: SHEWBE_3362; NADH-quinone oxidoreductase subunit H: nuoH (SHEWBE_3363); NADH-quinone oxidoreductase subunit I: nuoI (SHEWBE_3364); NADH-quinone oxidoreductase subunit J: SHEWBE_3365; NADH-quinone oxidoreductase subunit K: nuoK (SHEWBE_3366); NADH-quinone oxidoreductase subunit L: nuoL (SHEWBE_3367); NADH-quinone oxidoreductase subunit M: nuoM (SHEWBE_3368); NADH-quinone oxidoreductase subunit N: nuoN (SHEWBE_3369); NADH-quinone oxidoreductase subunit C/D: nuoC (SHEWBE_3359).

[Other genes on the map]
- petA (SHEWBE_1157): Ubiquinol-cytochrome c reductase iron-sulfur subunit [K00411; EC 7.1.1.8]
- petB (SHEWBE_1158): Cytochrome b [K00412]
- petC (SHEWBE_1159): Cytochrome c1 [K00413]
- cyoE (SHEWBE_0758): Protoheme IX farnesyltransferase 1 [K02257; EC 2.5.1.141]
- SHEWBE_0547: Cytochrome C oxidase subunit IV [K02277; EC 7.1.1.9]
- SHEWBE_0544: Cytochrome c oxidase subunit III [K02276; EC 7.1.1.9]
- SHEWBE_0545: putative cytochrome-C oxidase subunit III oxidoreductase protein [K02276; EC 7.1.1.9]
- SHEWBE_0765: Cytochrome c oxidase subunit III [K02276; EC 7.1.1.9]
- coxN (SHEWBE_0543): Alternative cytochrome c oxidase subunit 1 [K02274; EC 7.1.1.9]
- ctaD (SHEWBE_0768): Cytochrome c oxidase subunit 1 [K02274; EC 7.1.1.9]
- SHEWBE_0542: Cytochrome C oxidase [K02275; EC 7.1.1.9]
- SHEWBE_0769: Cytochrome c oxidase subunit 2 [K02275; EC 7.1.1.9]
- ctaG (SHEWBE_0767): Cytochrome c oxidase assembly protein CtaG [K02258]
- SHEWBE_0759: putative Cytochrome oxidase assembly protein [K02259; EC 1.17.99.9]
- ccoN (SHEWBE_2682): Cbb3-type cytochrome c oxidase subunit CcoN1 [K00404; EC 7.1.1.9]
- SHEWBE_2683: Cytochrome c oxidase, cbb3-type, subunit II [K00405]
- SHEWBE_2684: Cbb3-type cytochrome oxidase, subunit 3 [K00407]
- ccoP (SHEWBE_2685): Cbb3-type cytochrome c oxidase subunit CcoP2 [K00406]
- cydA (SHEWBE_3635): cytochrome d terminal oxidase, polypeptide subunit I [K00425; EC 7.1.1.7]
- cydB (SHEWBE_3634): cytochrome d terminal oxidase, subunit II [K00426; EC 7.1.1.7]
- SHEWBE_3633: Cyd operon protein YbgT [K00424; EC 7.1.1.7]
- atpA (SHEWBE_0530): membrane-bound ATP synthase, F1 sector, alpha-subunit [K02111; EC 7.1.2.2, 7.2.2.1]
- atpD (SHEWBE_0528): membrane-bound ATP synthase, F1 sector, beta-subunit [K02112; EC 7.1.2.2, 7.2.2.1]
- atpG (SHEWBE_0529): membrane-bound ATP synthase, F1 sector, gamma-subunit [K02115]
- atpH (SHEWBE_0531): F1 sector of membrane-bound ATP synthase, delta subunit [K02113]
- atpC (SHEWBE_0527): F1 sector of membrane-bound ATP synthase, epsilon subunit [K02114]
- atpB (SHEWBE_0534): F0 sector of membrane-bound ATP synthase, subunit a [K02108]
- atpF (SHEWBE_0532): F0 sector of membrane-bound ATP synthase, subunit b [K02109]
- atpE (SHEWBE_0533): membrane-bound ATP synthase, F0 sector, subunit c [K02110]
- ppaC (SHEWBE_2658): putative manganese-dependent inorganic pyrophosphatase [K15986; EC 3.6.1.1]

[Modules complete in this genome]
- Cytochrome c oxidase, cbb3-type (M00156)
- Cytochrome bd ubiquinol oxidase (M00153)
- NADH:quinone oxidoreductase, prokaryotes (M00144)
- Succinate dehydrogenase, prokaryotes (M00149)
- Cytochrome bc1 complex respiratory unit (M00151)
- Cytochrome c oxidase, prokaryotes (M00155)
- F-type ATPase, prokaryotes and chloroplasts (M00157)
